RNA biosynthesis > RNA polymerase II-dependent transcription > transcription initiation > TATA box-binding protein (TBP) regulation
Saccharum spontaneum, MapMan bin assignment (PLAZA 5.0)

Identifier: 15.3.3.6
Parent bin: RNA biosynthesis > RNA polymerase II-dependent transcription > transcription initiation
Child terms with annotated genes: RNA biosynthesis > RNA polymerase II-dependent transcription > transcription initiation > TATA box-binding protein (TBP) regulation > NC2 regulator heterodimer (10); RNA biosynthesis > RNA polymerase II-dependent transcription > transcription initiation > TATA box-binding protein (TBP) regulation > TBP-associated factor (MOT1) (4)

RNA biosynthesis > RNA polymerase II-dependent transcription > transcription initiation > TATA box-binding protein (TBP) regulation > NC2 regulator heterodimer (10):
- Sspon.06G0007040-2C
- Sspon.07G0022990-1T
- Sspon.07G0022990-1P
- Sspon.07G0022990-1B
- Sspon.06G0015190-3D
- Sspon.07G0022990-3D
- Sspon.06G0015190-1A
- Sspon.06G0007040-1T
- Sspon.06G0015190-2C
- Sspon.07G0022990-2C

RNA biosynthesis > RNA polymerase II-dependent transcription > transcription initiation > TATA box-binding protein (TBP) regulation > TBP-associated factor (MOT1) (4):
- Sspon.07G0000170-3D
- Sspon.07G0000170-1A
- Sspon.07G0000170-2B
- Sspon.07G0000130-3D
